Organism: Anabas testudineus. Proteins placed by automatic annotation (unreviewed entries).

Member: sulfite oxidase (EC 1.8.3.1). Genes: SUOX (A0A3Q1JWM6)
  sulfite + O2 + H2O = sulfate + H2O2 [RHEA:24600]

Pathway: sulfur metabolism (energy metabolism) in Anabas testudineus.
